2763672.3 (emmamglass/ProbioticsAndWomensHealth): Purine metabolism
Organism: Simiaoa sunii
63 reactions and 90 genes.
The model file names no subsystems; reactions are grouped by the subsystem or pathway that their identifiers have in BiGG, VMH, KEGG or MetaCyc, so a group may be only a fragment of its pathway.
The model names genes by KEGG entries, such as lep:Lepto7376_2715. These are probably homologs, not this organism's own genes.

reaction | equation | compartment | EC | gene rule | PMID
Adenylate Cyclase, Nucleus | ATP => cAMP + PPi + H+ | cytosol | 4.6.1.1 | lep:Lepto7376_2715 or aba:Acid345_2395 or arp:NIES39_E02730 or sok:D0B54_20820 or byl:A4V09_11100 or ter:Tery_3412 or drt:Dret_0671 or lby:Lbys_1798 or arp:NIES39_A07050 or lfs:HFV01_24045 or len:LEP3755_10520 or cap:CLDAP_05270 or scu:SCE1572_24120 or mic:Mic7113_1153 or mets:DK389_13105 or mgin:FRZ54_06455 or dba:Dbac_0632 or sat:SYN_01428 or bof:FQV39_14950 or ptp:RCA23_c11590 or oac:Oscil6304_3947 | -
Adenosine 3',5'-Phosphate 5'-Nucleotidohydrolase, Nucleus | H2O + cAMP => AMP + H+ | cytosol | 3.1.4.17, 3.1.4.53 | bsca:BBSC_0132 or nic:DSQ20_08145 | -
Guanylate Cyclase, Nucleus | GTP => cGMP + PPi + H+ | cytosol | 4.6.1.1, 4.6.1.2 | lep:Lepto7376_2715 or aba:Acid345_2395 or arp:NIES39_E02730 or sok:D0B54_20820 or byl:A4V09_11100 or ter:Tery_3412 or drt:Dret_0671 or lby:Lbys_1798 or arp:NIES39_A07050 or lfs:HFV01_24045 or len:LEP3755_10520 or cap:CLDAP_05270 or scu:SCE1572_24120 or mic:Mic7113_1153 or mets:DK389_13105 or mgin:FRZ54_06455 or dba:Dbac_0632 or sat:SYN_01428 or bof:FQV39_14950 or ptp:RCA23_c11590 or oac:Oscil6304_3947 | -
Gtp Diphosphokinase | ATP + GTP <=> Guanosine 5'-triphosphate,3'-diphosphate + AMP + 2 H+ | cytosol | 2.7.6.5 | rgn:RGna_14755 or eel:EUBELI_20661 or blab:EYS05_13755 or bprl:CL2_16690 | -
Guanosine-5'-Triphosphate,3'-Diphosphate Pyrophosphatase | H2O + Guanosine 5'-triphosphate,3'-diphosphate => Guanosine 3',5'-bis(diphosphate) + Phosphate + H+ | cytosol | 3.6.1.11, 3.6.1.40 | bpb:bpr_I1729 | -
Guanosine-3',5'-bis(diphosphate) 3'-pyrophosphohydrolase | H2O + Guanosine 3',5'-bis(diphosphate) => PPi + GDP | cytosol | 3.1.7.2 | blab:EYS05_13755 | -
3.6.4.9-RXN | H2O + ATP => ADP + Phosphate + H+ | cytosol | 3.6.1.15, 3.6.1.3, 3.6.1.5 | dvl:Dvul_0060 or rim:ROI_41340 or aaxa:NCTC10138_00241 or bhu:bhn_I1310 or ges:VT84_08615 or max:MMALV_02820 or cfm:BJL90_02685 or saf:SULAZ_1426 | -
Xmp:Pyrophosphate Phosphoribosyltransferase | XAN + PRPP => XMP + PPi + H+ | cytosol | 2.4.2.22, 2.4.2.8 | anr:Ana3638_14745 or bpb:bpr_I2906 | -
Xanthosine 5'-Phosphate Phosphohydrolase | H2O + XMP => Xanthosine + Phosphate | cytosol | 3.1.3.5 | bih:BIP78_1623 | -
IMP dehydrogenase | H2O + NAD + IMP <=> NADH + H+ + XMP | cytosol | 1.1.1.205 | bvu:BVU_0428 or rgn:RGna_15945 or cil:EG358_19395 | -
Gmp Synthetase | ATP + NH3 + XMP => PPi + AMP + 3 H+ + GMP | cytosol | 6.3.4.1, 6.3.5.2 | euc:EC1_21030 | -
Guanylate Kinase | GMP + ATP + H+ <=> GDP + ADP | cytosol | 2.7.4.8 | ert:EUR_10170 or blau:DQQ01_10325 or rix:RO1_30790 or btg:BTB_502p06140 | -
5'-AMP nucleotidase | H2O + GMP <=> Guanosine + Phosphate | cytosol | 3.1.3.5 | bih:BIP78_1623 | -
GMP synthase | H2O + ATP + L-Glutamine + XMP => PPi + AMP + L-Glutamate + 3 H+ + GMP | cytosol | 6.3.5.2 | euc:EC1_21030 | -
Diphosphate 5-Phospho-Alpha-D-Ribosyltransferase | Guanine + PRPP => PPi + H+ + GMP | cytosol | 2.4.2.22, 2.4.2.7, 2.4.2.8 | anr:Ana3638_14745 or syf:Synpcc7942_2454 or bpb:bpr_I2906 or cct:CC1_24780 | -
ATP:carbamate phosphotransferase | ADP + 2 H+ + Carbamoylphosphate => ATP + CO2 + NH3 | cytosol | 2.7.2.2 | bpb:bpr_I0197 | -
5'-Nucleotidase | H2O + AMP => Adenosine + Phosphate | cytosol | 3.1.3.5 | bih:BIP78_1623 | -
Purine Nucleoside Phosphorylase | Phosphate + Adenosine <=> Adenine + Ribose 1-phosphate | cytosol | 2.4.2.1 | bhu:bhn_I1293 | -
ADENPRIBOSYLTRAN-RXN | Adenine + PRPP => PPi + AMP + H+ | cytosol | 2.4.2.7, 2.4.2.8 | syf:Synpcc7942_2454 or bpb:bpr_I2906 or cct:CC1_24780 | -
Deoxyadenosine:orthophosphate ribosyltransferase | Adenine + deoxyribose-1-phosphate => Phosphate + Deoxyadenosine | cytosol | 2.4.2.1 | bhu:bhn_I1293 | -
Inosine:Phosphate Alpha-D-Ribosyltransferase | HYXN + Ribose 1-phosphate => Phosphate + Inosine | cytosol | 2.4.2.1, 2.4.2.15 | bhu:bhn_I1293 | -
5'-AMP nucleotidase | IMP + H2O <=> Inosine + Phosphate | cytosol | 3.1.3.5, 3.1.3.99 | bih:BIP78_1623 | -
Xanthosine:Orthophosphate Ribosyltransferase | XAN + Ribose 1-phosphate => Phosphate + Xanthosine | cytosol | 2.4.2.-, 2.4.2.1 | bhu:bhn_I1293 | -
Purine Nucleoside Phosphorylase | Guanine + Ribose 1-phosphate => Phosphate + Guanosine | cytosol | 2.4.2.1, 2.4.2.15 | bhu:bhn_I1293 | -
2'-Deoxyadenosine 5'-monophosphate phosphohydrolase | dAMP + H2O => Deoxyadenosine + Phosphate | cytosol | 3.1.3.5 | bih:BIP78_1623 | -
Adp-Ribose Pyrophosphatase | ADPribose + H2O => AMP + 2 H+ + ribose-5-phosphate | cytosol | 3.6.1.-, 3.6.1.13, 3.6.1.21 | rob:CK5_15950 or palk:PSAKL28_32330 or eel:EUBELI_01116 or bpb:bpr_I0221 | -
Sulfate Adenylyltransferase | APS + PPi => ATP + Sulfate | cytosol | 2.7.7.4 | bju:BJ6T_83700 or aper:A0U91_02320 or apai:APAC_2597 or cad:Curi_c25190 or nwi:Nwi_2764 or brk:CWS35_01960 or brq:CIT40_27720 | -
Adenylylsulfate Kinase | ATP + APS <=> 3-phosphoadenylylsulfate + ADP + H+ | cytosol | 2.7.1.25 | bju:BJ6T_83700 or aper:A0U91_02320 or cad:Curi_c25190 or nwi:Nwi_2764 or brk:CWS35_01960 or brq:CIT40_27720 | -
1-(5'-Phosphoribosyl)-5-Amino-4-Imidazolecarboxamide:Pyrophosphate Phosphoribosyltransferase | 5-Amino-4-imidazolecarboxyamide + PRPP => AICAR + PPi + H+ | cytosol | 2.4.2.7 | syf:Synpcc7942_2454 or cct:CC1_24780 | -
10-Formyltetrahydrofolate:5'-phosphoribosyl-5-amino-4- | 10-Formyltetrahydrofolate + AICAR <=> FAICAR + Tetrahydrofolate | cytosol | 2.1.2.3 | coo:CCU_26050 | -
Phosphoribosylglycinamide Formyltransferase | 10-Formyltetrahydrofolate + GAR <=> H+ + Tetrahydrofolate + N-Formyl-GAR | cytosol | 2.1.2.2 | cso:CLS_19470 | -
Phosphoribosylformylglycinamidine Synthase | N-Formyl-GAR + H2O + ATP + L-Glutamine => ADP + Phosphate + L-Glutamate + H+ + 5'-Phosphoribosylformylglycinamidine | cytosol | 6.3.5.3 | hco:LOKO_01542 or rim:ROI_38830 | -
Phosphoribosylformylglycinamidine Cyclo-Ligase | 5'-Phosphoribosylformylglycinamidine + ATP <=> AIR + ADP + Phosphate + H+ | cytosol | 6.3.3.1 | erm:EYR00_11420 or bpro:PMF13cell1_05378 or clt:CM240_2724 or bpb:bpr_I0868 | -
IMP 1,2-hydrolase (decyclizing) | FAICAR => H2O + IMP | cytosol | 2.1.2.3, 3.5.4.10 | coo:CCU_26050 or blau:DQQ01_04590 | -
ADENYLOSUCCINATE-SYNTHASE-RXN | GTP + L-Aspartate + IMP => Phosphate + GDP + 2 H+ + Adenylosuccinate | cytosol | 6.3.4.4 | rix:RO1_11300 | -
6-N-(1,2-dicarboxyethyl)AMP AMP-lyase | Adenylosuccinate <=> AMP + Fumarate | cytosol | 4.3.2.2 | bpro:PMF13cell1_02154 | -
6-N-(1,2-Dicarboxyethyl)Amp Amp-Lyase | SAICAR <=> Fumarate + AICAR | cytosol | 4.3.2.2 | bpro:PMF13cell1_02154 | -
5-carboxyamino-1-(5-phospho-D-ribosyl)imidazole carboxymutase | 5'-Phosphoribosyl-4-carboxy-5-aminoimidazole => 5-phosphoribosyl-5-carboxyaminoimidazole + H+ | cytosol | 5.4.99.18 | rum:CK1_20100 | -
2'-Deoxyinosine-5'-triphosphate pyrophosphohydrolase | dITP + H2O => dIMP + PPi + 2 H+ | cytosol | 3.6.1.-, 3.6.1.19 | str:Sterm_3761 or rum:CK1_21420 | -
XTP pyrophosphohydrolase | XTP + H2O => PPi + 2 H+ + XMP | cytosol | 3.6.1.-, 3.6.1.19, 3.6.1.66 | str:Sterm_3761 or rum:CK1_21420 | -
GTP diphosphohydrolase (diphosphate-forming) | H2O + GTP => PPi + 2 H+ + GMP | cytosol | 3.6.1.19, 3.6.1.8 | str:Sterm_3761 or rum:CK1_21420 | -
Inosine 5'-triphosphate pyrophosphohydrolase | H2O + ITP => PPi + 2 H+ + IMP | cytosol | 3.6.1.-, 3.6.1.19, 3.6.1.8 | str:Sterm_3761 or rum:CK1_21420 | -
APS:ATP adenylyltransferase | ATP + APS => AppppA + Sulfate + H+ | cytosol | 2.7.7.53 | satk:SA2016_0839 or cbei:LF65_04590 | -
P1,P4-Bis(5'-Adenosyl)-Tetraphosphate Adenylohydrolase | H2O + AppppA <=> ATP + AMP + H+ | cytosol | 3.6.1.17, 3.6.1.61 | dpu:SU48_08635 | -
ADP:ATP adenylyltransferase | ATP + ADP => Phosphate + H+ + AppppA | cytosol | 2.7.7.53 | satk:SA2016_0839 or cbei:LF65_04590 | -
Atp:Damp Phosphotransferase | ATP + H+ + dAMP <=> ADP + dADP | cytosol | 2.7.4.11, 2.7.4.3 | bhu:bhn_I2053 | -
2'-Deoxyadenosine 5'-diphosphate:oxidized-thioredoxin | ADP + trdrd <=> H2O + dADP + trdox | cytosol | 1.17.4.1 | fpla:A4U99_14175 or kbl:CKBE_00031 or ciu:G4D55_14715 | -
dATP:pyruvate 2-O-phosphotransferase | Phosphoenolpyruvate + H+ + dADP <=> Pyruvate + dATP | cytosol | 2.7.1.40 | bpb:bpr_I0083 | -
GTP:pyruvate 2-O-phosphotransferase | GDP + Phosphoenolpyruvate + H+ <=> Pyruvate + GTP | cytosol | 2.7.1.40 | bpb:bpr_I0083 | -
dATP:pyruvate O2-phosphotransferase | Phosphoenolpyruvate + H+ + dGDP <=> Pyruvate + dGTP | cytosol | 2.7.1.40 | bpb:bpr_I0083 | -
2'-Deoxyguanosine 5'-triphosphate diphosphohydrolase | H2O + dGTP => PPi + 2 H+ + dGMP | cytosol | 3.6.1.-, 3.6.1.19 | str:Sterm_3761 or rum:CK1_21420 | -
Dgmp Phosphotransferase | dGMP + ATP + H+ <=> dGDP + ADP | cytosol | 2.7.4.12, 2.7.4.8 | ert:EUR_10170 or blau:DQQ01_10325 or rix:RO1_30790 or btg:BTB_502p06140 | -
2'-Deoxyguanosine 5'-diphosphate:oxidized-thioredoxin | GDP + trdrd <=> H2O + dGDP + trdox | cytosol | 1.17.4.1 | fpla:A4U99_14175 or kbl:CKBE_00031 or ciu:G4D55_14715 | -
2'-Deoxyguanosine 5'-monophosphate phosphohydrolase | H2O + dGMP => Deoxyguanosine + Phosphate | cytosol | 3.1.3.5 | bih:BIP78_1623 | -
dGTP triphosphohydrolase | H2O + dGTP <=> Deoxyguanosine + H+ + Triphosphate | cytosol | 3.1.5.1 | rim:ROI_28290 | -
Adenylokinase | ATP + AMP + H+ <=> 2 ADP | cytosol | 2.7.4.3 | bhu:bhn_I2053 | -
Phosphoribosylaminoimidazole-Succinocarboxamide Synthetase | ATP + L-Aspartate + 5'-Phosphoribosyl-4-carboxy-5-aminoimidazole => ADP + Phosphate + 2 H+ + SAICAR | cytosol | 6.3.2.6 | cso:CLS_13870 | -
Urate,Nadh:Oxygen Oxidoreductase (5-Hydroxyisourate Forming) | Urate + NADH + O2 + H+ => 5-Hydroxyisourate + H2O + NAD | cytosol | 1.14.13.113 | kgy:EHF36_08190 | -
Hypoxanthine Phosphoribosyltransferase | HYXN + PRPP => PPi + H+ + IMP | cytosol | 2.4.2.8 | bpb:bpr_I2906 | -
Deoxyguanosine:orthophosphate ribosyltransferase | Guanine + deoxyribose-1-phosphate => Phosphate + Deoxyguanosine | cytosol | 2.4.2.1, 2.4.2.4 | bhu:bhn_I1293 | -
Deoxyinosine:orthophosphate ribosyltransferase | HYXN + deoxyribose-1-phosphate => Deoxyinosine + Phosphate | cytosol | 2.4.2.1, 2.4.2.4 | bhu:bhn_I1293 | -
Glutamine Ribosylpyrophosphate 5-Phosphate Amidotransferase | H2O + L-Glutamine + PRPP => 5-Phosphoribosylamine + PPi + L-Glutamate + H+ | cytosol | 2.4.2.14 | arf:AR1Y2_0196 or bhu:bhn_I2086 | -
Phosphoribosylglycinamide Synthetase | ATP + Glycine + 5-Phosphoribosylamine => ADP + Phosphate + H+ + GAR | cytosol | 6.3.4.13 | bhan:CGC63_12060 | -

Genes: ert:EUR_10170, blau:DQQ01_10325, rix:RO1_30790, btg:BTB_502p06140, lep:Lepto7376_2715, aba:Acid345_2395, arp:NIES39_E02730, sok:D0B54_20820, byl:A4V09_11100, ter:Tery_3412, drt:Dret_0671, lby:Lbys_1798, arp:NIES39_A07050, lfs:HFV01_24045, len:LEP3755_10520, cap:CLDAP_05270, scu:SCE1572_24120, mic:Mic7113_1153, mets:DK389_13105, mgin:FRZ54_06455, dba:Dbac_0632, sat:SYN_01428, bof:FQV39_14950, ptp:RCA23_c11590, oac:Oscil6304_3947, erm:EYR00_11420, bpro:PMF13cell1_05378, clt:CM240_2724, bpb:bpr_I0868, rgn:RGna_14755, eel:EUBELI_20661, blab:EYS05_13755, bprl:CL2_16690, bsca:BBSC_0132, nic:DSQ20_08145, hco:LOKO_01542, rim:ROI_38830, dvl:Dvul_0060, rim:ROI_41340, aaxa:NCTC10138_00241, bhu:bhn_I1310, ges:VT84_08615, max:MMALV_02820, cfm:BJL90_02685, saf:SULAZ_1426, anr:Ana3638_14745, bpb:bpr_I2906, syf:Synpcc7942_2454, cct:CC1_24780, bpb:bpr_I0197, bih:BIP78_1623, bvu:BVU_0428, rgn:RGna_15945, cil:EG358_19395, rob:CK5_15950, palk:PSAKL28_32330, eel:EUBELI_01116, bpb:bpr_I0221, bju:BJ6T_83700, aper:A0U91_02320, apai:APAC_2597, cad:Curi_c25190, nwi:Nwi_2764, brk:CWS35_01960, brq:CIT40_27720, rum:CK1_20100, str:Sterm_3761, rum:CK1_21420, cso:CLS_19470, bpb:bpr_I1729, satk:SA2016_0839, cbei:LF65_04590, dpu:SU48_08635, bhu:bhn_I2053, coo:CCU_26050, blau:DQQ01_04590, bpro:PMF13cell1_02154, fpla:A4U99_14175, kbl:CKBE_00031, ciu:G4D55_14715, cso:CLS_13870, euc:EC1_21030, kgy:EHF36_08190, rim:ROI_28290, bpb:bpr_I0083, bhu:bhn_I1293, arf:AR1Y2_0196, bhu:bhn_I2086, rix:RO1_11300, bhan:CGC63_12060